Protein modification > glycosylation > N-linked glycosylation > dolichol-phosphate-linked oligosaccharide precursor assembly > beta-1,4-mannosyl-transferase (ALG1)
Tarenaya hassleriana, MapMan bin assignment (PLAZA 5.0)

Identifier: 18.1.1.4.3
Parent bin: Protein modification > glycosylation > N-linked glycosylation > dolichol-phosphate-linked oligosaccharide precursor assembly

Genes assigned to this bin (1):
- THA.LOC104808122
